Biotin biosynthesis in Arsenicibacter rosenii

Class: Cofactor biosynthesis. Proteins placed by automatic annotation (unreviewed entries).

Sub-pathway: 7,8-diaminononanoate from 8-amino-7-oxononanoate (SAM route)
Step 1 of 1: adenosylmethionine--8-amino-7-oxononanoate transaminase (EC 2.6.1.62). Genes: bioA (BLX24_17190, A0A1S2VGI8)
  (8S)-8-amino-7-oxononanoate + S-adenosyl-L-methionine = S-adenosyl-4-methylsulfanyl-2-oxobutanoate + (7R,8S)-7,8-diammoniononanoate [RHEA:16861]

Sub-pathway: biotin from 7,8-diaminononanoate
Step 1 of 2: dethiobiotin synthase (EC 6.3.3.3). Genes: bioD (BLX24_25035, A0A1S2VDF3)
  (7R,8S)-7,8-diammoniononanoate + CO2 + ATP = (4R,5S)-dethiobiotin + ADP + phosphate + 3 H(+) [RHEA:15805]
  (7R,8S)-8-amino-7-(carboxyamino)nonanoate + ATP = (4R,5S)-dethiobiotin + ADP + phosphate + H(+) [RHEA:63684]
Step 2 of 2: biotin synthase (EC 2.8.1.6). Genes: bioB (BLX24_23145, A0A1S2VER6)
  (4R,5S)-dethiobiotin + (sulfur carrier)-SH + 2 reduced [2Fe-2S]-[ferredoxin] + 2 S-adenosyl-L-methionine = (sulfur carrier)-H + biotin + 2 5'-deoxyadenosine + 2 L-methionine + 2 oxidized [2Fe-2S]-[ferredoxin] [RHEA:22060]
